Regulon: 476029 targets
Species: Arabidopsis lyrata
Database: PlantRegMap
Method: promoter scan with the factor's binding motif, no further support

Genes with the motif in their promoter (406):
312180, 312599, 313123, 313253, 314242, 315222, 315311, 315476, 315481, 316383, 316527, 316945, 317971, 318576, 318673, 320719, 322696, 323529, 323531, 324441, 324578, 325212, 327008, 328405, 329112,
330471, 333029, 333410, 334956, 336171, 336963, 338628, 339044, 339396, 343072, 343146, 344169, 346781, 347008, 347288, 349378, 351831, 352314, 352555, 353102, 353424, 356293, 358858, 358942, 359637,
470494, 470554, 470934, 471040, 471045, 471134, 471348, 471366, 471398, 472067, 472273, 472463, 472929, 472976, 473051, 473143, 473354, 473493, 473620, 473739, 473956, 473983, 474020, 474021, 474078,
474170, 474173, 474326, 474355, 474385, 474395, 474533, 474819, 474823, 474839, 475007, 475251, 475312, 475318, 475526, 475731, 475988, 476061, 476550, 476614, 477029, 477458, 477490, 477491, 477696,
477873, 478227, 478229, 478539, 478581, 478791, 479163, 479365, 479575, 479923, 480016, 480039, 480045, 480056, 480236, 480492, 480657, 480677, 480833, 481032, 481034, 481098, 481528, 481804, 481887,
482128, 482366, 482483, 482670, 482681, 482809, 482810, 483062, 483104, 483374, 483697, 483813, 483963, 484068, 484188, 484491, 485062, 485071, 485304, 485319, 485452, 485557, 485597, 485693, 486111,
486132, 486208, 486363, 486455, 486617, 486776, 486808, 487064, 487170, 487217, 487347, 487557, 487637, 487690, 487793, 487856, 488410, 488585, 488588, 489151, 489405, 489736, 489762, 489959, 490289,
490663, 490690, 490755, 491157, 491505, 491753, 491814, 491815, 491816, 491863, 492040, 492192, 492264, 492279, 492367, 493607, 493749, 493750, 493891, 494280, 494297, 494329, 494559, 494623, 494930,
494969, 495510, 495552, 495580, 495622, 495630, 495654, 496102, 496271, 496360, 496364, 496774, 496879, 496910, 496989, 497055, 497078, 497343, 497545, 887362, 887678, 888235, 889207, 889689, 890791,
891116, 891277, 891372, 891591, 891992, 892707, 893714, 894781, 895326, 895371, 896233, 896947, 897358, 898127, 898687, 898691, 899645, 899831, 900399, 901070, 901651, 902591, 903921, 904386, 904952,
905426, 905519, 905521, 905526, 905753, 906152, 907022, 907307, 907480, 907619, 907764, 908083, 908084, 908853, 909394, 909961, 910676, 910864, 910979, 911175, 913399, 913831, 913933, 914215, 914712,
914873, 916257, 917091, 917701, 917947, 918566, 918617, 919242, 919392, 920571, 921244, 922071, 922080, 922673, 922793, 922987, 922988, 923881, 923937, 924153, 924235, 924936, 925647, 926231, 926433,
926576, 928171, 928172, 928336, 928811, 928910, 929155, 929218, 929436, 929590, 929856, 929889, 930029, 930410, 931062, 931064, 931241, 931296, 931437, 931486, 931488, 931939, 931965, 931966, 932271,
932903, 932909, 933273, 933473, 934018, 934020, 934162, 934637, 934753, 934754, 934955, 935149, 935236, 935405, 936070, 936485, 937630, 937632, 937842, 937928, 937958, 938068, 938099, 938656, 939262,
939414, 939415, 939759, 939868, 940264, 940349, 940484, 940680, 940697, 941306, 941993, 942207, 942384, 942533, 942573, 943168, 943283, 943442, 943524, 943750, 943829, 943982, 944017, 944073, 944074,
944105, 944125, 944897, 944997, 945044, 945881, 946367, 946493, 946494, 946602, 947326, 947621, 947719, 947726, 947731, 947909, 948060, 948554, 948849, 949072, 949648, 950301, 950332, 951679, 951681,
951850, 952093, 952120, 952200, 952201, 952424
